Pathway: Aminoacyl-tRNA biosynthesis - Desulfobacca acetoxidans
KEGG pathway dao00970
Organism: Desulfobacca acetoxidans (Prokaryotes > Bacteria > Thermodesulfobacteriota > Desulfobacca)
Genes are placed on KEGG's reference pathway by orthology. The organism may not use every step.
Only part of this genome's gene assignments is listed here.
Class: Genetic Information Processing > Translation

[Reactions]
* L-Tyrosine => L-Tyrosyl-tRNA(Tyr). ATP + L-Tyrosine + tRNA(Tyr) <=> AMP + Diphosphate + L-Tyrosyl-tRNA(Tyr) (R02918, EC 6.1.1.1). Catalysed by tyrosyl-tRNA synthetase: Desac_0371.
* L-Alanine => L-Alanyl-tRNA. ATP + L-Alanine + tRNA(Ala) <=> AMP + Diphosphate + L-Alanyl-tRNA (R03038, EC 6.1.1.7). Catalysed by alanyl-tRNA synthetase: Desac_2760.
* L-Arginine => L-Arginyl-tRNA(Arg). ATP + L-Arginine + tRNA(Arg) <=> AMP + Diphosphate + L-Arginyl-tRNA(Arg) (R03646, EC 6.1.1.19). Catalysed by arginyl-tRNA synthetase: Desac_0289.
* L-Asparagine => L-Asparaginyl-tRNA(Asn). ATP + L-Asparagine + tRNA(Asn) <=> AMP + Diphosphate + L-Asparaginyl-tRNA(Asn) (R03648, EC 6.1.1.22). Catalysed by asparaginyl-tRNA synthetase: Desac_0972.
* L-Asparaginyl-tRNA(Asn) => L-Aspartyl-tRNA(Asn). L-Asparaginyl-tRNA(Asn) + L-Glutamate + Orthophosphate + ADP <=> L-Aspartyl-tRNA(Asn) + L-Glutamine + ATP + H2O (R04212, EC 6.3.5.6). Catalysed by aspartyl-tRNA(Asn)/glutamyl-tRNA(Gln) amidotransferase subunit A: Desac_0468; aspartyl-tRNA(Asn)/glutamyl-tRNA(Gln) amidotransferase subunit B: Desac_0997; aspartyl-tRNA(Asn)/glutamyl-tRNA(Gln) amidotransferase subunit C: Desac_0467.
* L-Cysteine => L-Cysteinyl-tRNA(Cys). ATP + L-Cysteine + tRNA(Cys) <=> AMP + Diphosphate + L-Cysteinyl-tRNA(Cys) (R03650, EC 6.1.1.16). Catalysed by cysteinyl-tRNA synthetase: Desac_0259, Desac_1090.
* L-Glutamine => Glutaminyl-tRNA. ATP + L-Glutamine + tRNA(Gln) <=> AMP + Diphosphate + Glutaminyl-tRNA (R03652, EC 6.1.1.18). Catalysed by glutaminyl-tRNA synthetase: Desac_2578.
* Glutaminyl-tRNA => L-Glutamyl-tRNA(Gln). Glutaminyl-tRNA + L-Glutamate + Orthophosphate + ADP <=> L-Glutamyl-tRNA(Gln) + L-Glutamine + ATP + H2O (R03905, EC 6.3.5.7). Catalysed by aspartyl-tRNA(Asn)/glutamyl-tRNA(Gln) amidotransferase subunit A: Desac_0468; aspartyl-tRNA(Asn)/glutamyl-tRNA(Gln) amidotransferase subunit B: Desac_0997; aspartyl-tRNA(Asn)/glutamyl-tRNA(Gln) amidotransferase subunit C: Desac_0467.
* Glycine => Glycyl-tRNA(Gly). ATP + Glycine + tRNA(Gly) <=> AMP + Diphosphate + Glycyl-tRNA(Gly) (R03654, EC 6.1.1.14). Catalysed by glycyl-tRNA synthetase alpha chain: Desac_1028; glycyl-tRNA synthetase beta chain: Desac_1029.
* L-Histidine => L-Histidyl-tRNA(His). ATP + L-Histidine + tRNA(His) <=> AMP + Diphosphate + L-Histidyl-tRNA(His) (R03655, EC 6.1.1.21). Catalysed by histidyl-tRNA synthetase: Desac_0561.
* L-Isoleucine => L-Isoleucyl-tRNA(Ile). ATP + L-Isoleucine + tRNA(Ile) <=> AMP + Diphosphate + L-Isoleucyl-tRNA(Ile) (R03656, EC 6.1.1.5). Catalysed by isoleucyl-tRNA synthetase: Desac_2908.
* L-Leucine => L-Leucyl-tRNA. ATP + L-Leucine + tRNA(Leu) <=> AMP + Diphosphate + L-Leucyl-tRNA (R03657, EC 6.1.1.4). Catalysed by leucyl-tRNA synthetase: Desac_1741.
* L-Lysine => L-Lysyl-tRNA. ATP + L-Lysine + tRNA(Lys) <=> AMP + Diphosphate + L-Lysyl-tRNA (R03658, EC 6.1.1.6). Catalysed by lysyl-tRNA synthetase, class II: Desac_2722.
* L-Methionine => L-Methionyl-tRNA. ATP + L-Methionine + tRNA(Met) <=> AMP + Diphosphate + L-Methionyl-tRNA (R03659, EC 6.1.1.10). Catalysed by methionyl-tRNA synthetase: Desac_1522.
* L-Methionyl-tRNA + 10-Formyltetrahydrofolate <=> Tetrahydrofolate + N-Formylmethionyl-tRNA (R03940, EC 2.1.2.9). Catalysed by methionyl-tRNA formyltransferase: Desac_1164, Desac_1681, Desac_2831.
* L-Phenylalanine => L-Phenylalanyl-tRNA(Phe). ATP + L-Phenylalanine + tRNA(Phe) <=> AMP + Diphosphate + L-Phenylalanyl-tRNA(Phe) (R03660, EC 6.1.1.20). Catalysed by phenylalanyl-tRNA synthetase alpha chain: Desac_2305; phenylalanyl-tRNA synthetase beta chain: Desac_0318.
* L-Proline => L-Prolyl-tRNA(Pro). ATP + L-Proline + tRNA(Pro) <=> AMP + Diphosphate + L-Prolyl-tRNA(Pro) (R03661, EC 6.1.1.15). Catalysed by prolyl-tRNA synthetase: Desac_2396.
* L-Serine => L-Seryl-tRNA(Ser). ATP + L-Serine + tRNA(Ser) <=> AMP + Diphosphate + L-Seryl-tRNA(Ser) (R03662, EC 6.1.1.11). Catalysed by seryl-tRNA synthetase: Desac_2688.
* L-Threonine => L-Threonyl-tRNA(Thr). ATP + L-Threonine + tRNA(Thr) <=> AMP + Diphosphate + L-Threonyl-tRNA(Thr) (R03663, EC 6.1.1.3). Catalysed by threonyl-tRNA synthetase: Desac_2309.
* L-Tryptophan => L-Tryptophanyl-tRNA(Trp). ATP + L-Tryptophan + tRNA(Trp) <=> AMP + Diphosphate + L-Tryptophanyl-tRNA(Trp) (R03664, EC 6.1.1.2). Catalysed by tryptophanyl-tRNA synthetase: Desac_0964.
* L-Valine => L-Valyl-tRNA(Val). ATP + L-Valine + tRNA(Val) <=> AMP + Diphosphate + L-Valyl-tRNA(Val) (R03665, EC 6.1.1.9). Catalysed by valyl-tRNA synthetase: Desac_1415.
* L-Aspartate => L-Aspartyl-tRNA(Asp). tRNA(Asp) + L-Aspartate + ATP <=> L-Aspartyl-tRNA(Asp) + Diphosphate + AMP (R05577, EC 6.1.1.12). Catalysed by aspartyl-tRNA synthetase: Desac_0562.
* L-Glutamate => L-Glutamyl-tRNA(Glu). tRNA(Glu) + L-Glutamate + ATP <=> L-Glutamyl-tRNA(Glu) + Diphosphate + AMP (R05578, EC 6.1.1.17). Catalysed by glutamyl-tRNA synthetase: Desac_1683.
* L-Serine => L-Seryl-tRNA(Sec). ATP + L-Serine + tRNA(Sec) <=> AMP + Diphosphate + L-Seryl-tRNA(Sec) (R08218, EC 6.1.1.11). Catalysed by seryl-tRNA synthetase: Desac_2688.
* L-Seryl-tRNA(Sec) => L-Selenocysteinyl-tRNA(Sec). L-Seryl-tRNA(Sec) + Selenophosphoric acid <=> L-Selenocysteinyl-tRNA(Sec) + Orthophosphate (R08219, EC 2.9.1.1). Catalysed by L-seryl-tRNA(Ser) seleniumtransferase: Desac_0920.

[Other genes on the map]
* Desac_R0007: tRNA-Phe [K14231]
